Lipid metabolism > galactolipid and sulfolipid biosynthesis > galactolipid galactosyltransferase (SFR2)
Beta vulgaris subsp. vulgaris, MapMan bin assignment (MapMan store resource 534)

Identifier: 5.3.4
Parent bin: Lipid metabolism > galactolipid and sulfolipid biosynthesis

Genes assigned to this bin (1):
- bv3_054790_hmso
